# Carbohydrate metabolism

Organism: Prasinoderma coloniale
Source: MapMan bin assignment (PLAZA 5.0)

Carbohydrate metabolism > sucrose metabolism (5):
- PRCOL_00005550
- PRCOL_00005926
- PRCOL_00004422
- PRCOL_00005130
- PRCOL_00005031

Carbohydrate metabolism > gluconeogenesis (1):
PRCOL_00006889

Carbohydrate metabolism > plastidial glycolysis (4):
PRCOL_00000572, PRCOL_00003877, PRCOL_00003965, PRCOL_00006060

Carbohydrate metabolism > nucleotide sugar biosynthesis (17):
PRCOL_00000078, PRCOL_00000375, PRCOL_00001211, PRCOL_00001226, PRCOL_00001568, PRCOL_00001817, PRCOL_00002229, PRCOL_00002758, PRCOL_00002895, PRCOL_00003082, PRCOL_00003307, PRCOL_00003495, PRCOL_00004043, PRCOL_00005101, PRCOL_00005699, PRCOL_00005739, PRCOL_00006576

Carbohydrate metabolism > starch metabolism (23):
PRCOL_00000768 PRCOL_00000831 PRCOL_00000902 PRCOL_00001049 PRCOL_00002406 PRCOL_00002423 PRCOL_00002606 PRCOL_00002756 PRCOL_00002794 PRCOL_00003870 PRCOL_00004329 PRCOL_00004468 PRCOL_00004697 PRCOL_00004977 PRCOL_00005137 PRCOL_00006156 PRCOL_00006280 PRCOL_00006347 PRCOL_00006523 PRCOL_00006594 PRCOL_00006748 PRCOL_00006963 PRCOL_00006967

Carbohydrate metabolism > trehalose metabolism (1):
PRCOL_00003576

Carbohydrate metabolism > mannose metabolism (3):
- PRCOL_00003914
- PRCOL_00000723
- PRCOL_00001423

Carbohydrate metabolism > galactose metabolism (1):
PRCOL_00002578

Carbohydrate metabolism > ribose metabolism (2):
PRCOL_00001203 PRCOL_00001162

Carbohydrate metabolism > oxidative pentose phosphate pathway (6):
PRCOL_00000213, PRCOL_00001063, PRCOL_00001251, PRCOL_00001287, PRCOL_00005284, PRCOL_00006701

Identifier: 3
Child terms with annotated genes: Carbohydrate metabolism > sucrose metabolism (5); Carbohydrate metabolism > gluconeogenesis (1); Carbohydrate metabolism > plastidial glycolysis (4); Carbohydrate metabolism > nucleotide sugar biosynthesis (17); Carbohydrate metabolism > starch metabolism (23); Carbohydrate metabolism > trehalose metabolism (1); Carbohydrate metabolism > mannose metabolism (3); Carbohydrate metabolism > galactose metabolism (1); Carbohydrate metabolism > ribose metabolism (2); Carbohydrate metabolism > oxidative pentose phosphate pathway (6)
